A KEGG organism pathway
Organism: Parachlamydia acanthamoebae (Prokaryotes > Bacteria > Chlamydiota > Parachlamydia)
Projected from a reference pathway through KEGG orthologs, so not all of it need apply to this organism.

Reaction sequence 1
(1) Acetyl-CoA + Oxaloacetate <=> Citrate. Citrate + CoA <=> Acetyl-CoA + H2O + Oxaloacetate (R00351, EC 2.3.3.1). Catalysed by citrate synthase: cSY4 (PUV_14470).
(2) Citrate <=> Isocitrate. Citrate <=> cis-Aconitate + H2O (R01325, EC 4.2.1.3). Catalysed by aconitate hydratase: acn (PUV_01700). Then: Isocitrate <=> cis-Aconitate + H2O (R01900, EC 4.2.1.3). Catalysed by aconitate hydratase: acn. Alternatively: Citrate <=> Isocitrate (R01324, EC 4.2.1.3). Catalysed by aconitate hydratase: acn.
(3) Isocitrate => 2-Oxoglutarate. Isocitrate + NADP+ <=> Oxalosuccinate + NADPH + H+ (R01899, EC 1.1.1.42). Catalysed by isocitrate dehydrogenase: icd (PUV_01140). Then: Oxalosuccinate <=> 2-Oxoglutarate + CO2 (R00268, EC 1.1.1.42). Catalysed by isocitrate dehydrogenase: icd. Alternatively: Isocitrate + NADP+ <=> 2-Oxoglutarate + CO2 + NADPH + H+ (R00267, EC 1.1.1.42). Catalysed by isocitrate dehydrogenase: icd.
(4) 2-Oxoglutarate + Enzyme N6-(lipoyl)lysine => [Dihydrolipoyllysine-residue succinyltransferase] S-succinyldihydrolipoyllysine. 2-Oxoglutarate + Thiamin diphosphate <=> 3-Carboxy-1-hydroxypropyl-ThPP + CO2 (R00621, EC 1.2.4.2). Catalysed by 2-oxoglutarate dehydrogenase E1 component: sucA (PUV_12300). Then: 3-Carboxy-1-hydroxypropyl-ThPP + Enzyme N6-(lipoyl)lysine <=> [Dihydrolipoyllysine-residue succinyltransferase] S-succinyldihydrolipoyllysine + Thiamin diphosphate (R03316, EC 1.2.4.2). Catalysed by 2-oxoglutarate dehydrogenase E1 component: sucA. Alternatively: 2-Oxoglutarate + Enzyme N6-(lipoyl)lysine <=> [Dihydrolipoyllysine-residue succinyltransferase] S-succinyldihydrolipoyllysine + CO2 (R01700, EC 1.2.4.2). Catalysed by 2-oxoglutarate dehydrogenase E1 component: sucA.
(5) [Dihydrolipoyllysine-residue succinyltransferase] S-succinyldihydrolipoyllysine <=> Succinyl-CoA + Enzyme N6-(dihydrolipoyl)lysine. Succinyl-CoA + Enzyme N6-(dihydrolipoyl)lysine <=> CoA + [Dihydrolipoyllysine-residue succinyltransferase] S-succinyldihydrolipoyllysine (R02570, EC 2.3.1.61). Catalysed by 2-oxoglutarate dehydrogenase E2 component (dihydrolipoamide succinyltransferase): sucB (PUV_12310).
(6) Enzyme N6-(dihydrolipoyl)lysine <=> Enzyme N6-(lipoyl)lysine. Enzyme N6-(dihydrolipoyl)lysine + NAD+ <=> Enzyme N6-(lipoyl)lysine + NADH + H+ (R07618, EC 1.8.1.4). Catalysed by dihydrolipoyl dehydrogenase: lpdA (PUV_26040), DLD (PUV_12320).
(7) Succinyl-CoA <=> Succinate. ATP + Succinate + CoA <=> ADP + Orthophosphate + Succinyl-CoA (R00405, EC 6.2.1.5). Catalysed by succinyl-CoA synthetase alpha subunit: sucD (PUV_24830); succinyl-CoA synthetase beta subunit: sucC (PUV_24840).
(8) Succinate <=> Fumarate. Quinone + Succinate <=> Hydroquinone + Fumarate (R02164, EC 1.3.5.1). Catalysed by succinate dehydrogenase flavoprotein subunit: sdhA (PUV_00540); succinate dehydrogenase iron-sulfur subunit: sdhB (PUV_00550); succinate dehydrogenase cytochrome b subunit: PUV_00530.
(9) Fumarate <=> (S)-Malate. (S)-Malate <=> Fumarate + H2O (R01082, EC 4.2.1.2). Catalysed by fumarate hydratase, class II: fumC (PUV_11260).
(10) (S)-Malate <=> Oxaloacetate. (S)-Malate + NAD+ <=> Oxaloacetate + NADH + H+ (R00342, EC 1.1.1.37). Catalysed by malate dehydrogenase: mdh (PUV_14460).

Reaction sequence 2
(1) Pyruvate + Thiamin diphosphate => 2-(alpha-Hydroxyethyl)thiamine diphosphate. Pyruvate + Thiamin diphosphate <=> 2-(alpha-Hydroxyethyl)thiamine diphosphate + CO2 (R00014, EC 1.2.4.1). Catalysed by pyruvate dehydrogenase E1 component subunit alpha: bkdA (PUV_02590), pdhA (PUV_19970); pyruvate dehydrogenase E1 component subunit beta: bkdB-B (PUV_02580), pdhB (PUV_19960).
(2) 2-(alpha-Hydroxyethyl)thiamine diphosphate + Enzyme N6-(lipoyl)lysine <=> [Dihydrolipoyllysine-residue acetyltransferase] S-acetyldihydrolipoyllysine + Thiamin diphosphate (R03270, EC 1.2.4.1). Catalysed by pyruvate dehydrogenase E1 component subunit alpha: bkdA, pdhA; pyruvate dehydrogenase E1 component subunit beta: bkdB-B, pdhB.
(3) [Dihydrolipoyllysine-residue acetyltransferase] S-acetyldihydrolipoyllysine <=> Acetyl-CoA + Enzyme N6-(dihydrolipoyl)lysine. Acetyl-CoA + Enzyme N6-(dihydrolipoyl)lysine <=> CoA + [Dihydrolipoyllysine-residue acetyltransferase] S-acetyldihydrolipoyllysine (R02569, EC 2.3.1.12). Catalysed by pyruvate dehydrogenase E2 component (dihydrolipoyllysine-residue acetyltransferase): bkdB-A (PUV_02570), pdhC (PUV_19950).
Alternative to steps 1-3: Pyruvate => Acetyl-CoA. Pyruvate + CoA + NAD+ <=> Acetyl-CoA + CO2 + NADH + H+ (R00209, EC 1.2.1.104). Catalysed by pyruvate dehydrogenase E1 component subunit alpha: bkdA, pdhA; pyruvate dehydrogenase E1 component subunit beta: bkdB-B, pdhB; dihydrolipoyl dehydrogenase: lpdA, DLD; pyruvate dehydrogenase E2 component (dihydrolipoyllysine-residue acetyltransferase): bkdB-A, pdhC.
(4) Enzyme N6-(dihydrolipoyl)lysine <=> Enzyme N6-(lipoyl)lysine. Reaction R07618 (lpdA, DLD), as in step 6 of reaction sequence 1.

Further reactions
Oxaloacetate => Phosphoenolpyruvate. GTP + Oxaloacetate <=> GDP + Phosphoenolpyruvate + CO2 (R00431, EC 4.1.1.32). Catalysed by phosphoenolpyruvate carboxykinase (GTP): pckG (PUV_10590).
Oxaloacetate => Phosphoenolpyruvate. ITP + Oxaloacetate <=> IDP + Phosphoenolpyruvate + CO2 (R00726, EC 4.1.1.32). Catalysed by phosphoenolpyruvate carboxykinase (GTP): pckG.

The pathway described above: Citrate cycle (TCA cycle) - Parachlamydia acanthamoebae
KEGG pathway puv00020
Class: Metabolism > Carbohydrate metabolism

Modules complete in this genome
Citrate cycle, first carbon oxidation, oxaloacetate => 2-oxoglutarate (M00010)
Citrate cycle, second carbon oxidation, 2-oxoglutarate => oxaloacetate (M00011)
Citrate cycle (TCA cycle, Krebs cycle) (M00009)
Pyruvate oxidation, pyruvate => acetyl-CoA (M00307)
Methylcitrate cycle (M00982)
